One subsystem of EMBL GEMs Paenibacillus pasadenensis DSM 19293, a genome-scale metabolic model of Paenibacillus pasadenensis DSM 19293: 8 reactions and 6 genes.
The model file names no subsystems; reactions are grouped by the subsystem or pathway that their identifiers have in BiGG, VMH, KEGG or MetaCyc, so a group may be only a fragment of its pathway.

reaction | equation | compartment | EC | gene rule | PMID
Futalosine synthase | Chorismate + H+ + IMP + Phosphoenolpyruvate → CO2 + 2 Phosphate + Pyruvate + Futalosine | cytosol | - | WP_028599773.1 | -
Futalosine hydrolase | H2O + Futalosine → Hypoxanthine + De-hypoxanthine futalosine | cytosol | 3.2.2.26 | - | -
Dehypoxanthinylfutalosine cyclase | 2 S-Adenosyl-L-methionine + 2 Flavodoxin reduced + De-hypoxanthine futalosine → 2 5'-Deoxyadenosine + 2 Flavodoxin semi oxidized + 2 L-Methionine + Cyclic de-hypoxanthine futalosine | cytosol | - | WP_028599250.1 or WP_028600527.1 | -
1,4-dihydroxy-6-naphthoate synthase | Cyclic de-hypoxanthine futalosine → 1,4-Dihydroxy-2-naphthoate + D-Glyceraldehyde | cytosol | - | WP_084137384.1 | -
Hydroxymethylpyrimidine kinase (CTP) | 4-Amino-5-hydroxymethyl-2-methylpyrimidine + CTP → 4-Amino-2-methyl-5-phosphomethylpyrimidine + CDP + H+ | cytosol | - | WP_028598129.1 | -
Hydroxymethylpyrimidine kinase (UTP) | 4-Amino-5-hydroxymethyl-2-methylpyrimidine + UTP → 4-Amino-2-methyl-5-phosphomethylpyrimidine + H+ + UDP | cytosol | - | WP_028598129.1 | -
Hydroxymethylpyrimidine kinase (GTP) | 4-Amino-5-hydroxymethyl-2-methylpyrimidine + GTP → 4-Amino-2-methyl-5-phosphomethylpyrimidine + GDP + H+ | cytosol | - | WP_028598129.1 | -
Phosphopantothenate-cysteine ligase | D-4'-Phosphopantothenate + CTP + L-Cysteine → N-((R)-4-Phosphopantothenoyl)-L-cysteine + CDP + H+ + Phosphate | cytosol | 6.3.2.5 | WP_028596896.1 | -

Subsystem: Vitamins and Cofactor Biosynthesis